Organism: Talaromyces islandicus. Proteins placed by automatic annotation (unreviewed entries).

Sub-pathway: AMP from adenine
Step 1 of 1: adenine phosphoribosyltransferase (EC 2.4.2.7). Genes: PISL3812_08576 (A0A0U1M7I4)
  AMP + diphosphate = 5-phospho-alpha-D-ribose 1-diphosphate + adenine [RHEA:16609]

Sub-pathway: AMP from adenosine
Step 1 of 1: adenosine kinase (EC 2.7.1.20). Genes: PISL3812_04119 (A0A0U1LUM6)
  adenosine + ATP = AMP + ADP + H(+) [RHEA:20824]

Pathway: AMP biosynthesis via salvage pathway (purine metabolism) in Talaromyces islandicus.
